# OSBPL10
Organism: Homo sapiens
Evidence: text mining, prediction, high-throughput screens or automatic expansion of pathway diagrams; not curated as such by hand
Identifier: Q9BXB5
Protein name: Oxysterol-binding protein-related protein 10

Text-mined or predicted regulation:
- AR (Androgen receptor) regulates transcription of OSBPL10 [HTRIdb, ReMap, DoRothEA confidence D; PMID 20610535]
- ESR1 (Estrogen receptor) regulates transcription of OSBPL10 [HTRIdb, PAZAR, DoRothEA confidence D; PMID 18414489]
- Transcription factors without a cited paper, each regulates transcription of OSBPL10: AHR, ARNT, BMAL1, CDX2, CLOCK, CREB1, EBF1, ERG, ETV1, FOSL1, FOXO1, GABPA, GATA4, GRHL2, HIF1A, HOXB13, KLF4, KLF5, MAX, MEF2B, MYBL2, MYOD1, NANOG, NCOA3, NR3C1, ONECUT1, PGR, POU2F2, RUNX2, SATB1, SETDB1, SIX2, SMAD4, SNAI2, SOX10, SPIB, STAT3, TEAD4, TERF1, TERF2, TP63, TP73, ZNF175, ZNF384, ZNF750 [ReMap, DoRothEA confidence D]; BACH2, FOXP1, NR2F2, PROX1 [ARACNe-GTEx, ReMap, DoRothEA confidence C]; BCL6 [HOCOMOCO, JASPAR, ReMap, DoRothEA confidence C]; BHLHE40, EP300, HDAC2, JUN, JUND, MYC, RAD21, RXRA, SP1, SRF [ENCODE-distal]; CEBPA, CTCF, E2F1, EGR1, MITF, SOX2, SPI1, STAT1, TAL1 [PAZAR, DoRothEA confidence D]; CEBPB, FOSL2, FOXA2, HNF4G [ENCODE-distal, ReMap, DoRothEA confidence D]; FOS, GATA2, GATA3, TFAP2C [PAZAR, ReMap, DoRothEA confidence B]; FOXA1, HNF4A [ENCODE-distal, PAZAR, ReMap, DoRothEA confidence B]; NR2F6 [JASPAR, ReMap, DoRothEA confidence C]; POU5F1 [HOCOMOCO, ReMap, DoRothEA confidence C]